One subsystem of EMBL GEMs Rhodobacter vinaykumarii DSM 18714, a genome-scale metabolic model of Rhodobacter vinaykumarii DSM 18714: 9 reactions and 10 genes.
The model file names no subsystems; reactions are grouped by the subsystem or pathway that their identifiers have in BiGG, VMH, KEGG or MetaCyc, so a group may be only a fragment of its pathway.

1. Oxoglutarate dehydrogenase (dihydrolipoamide S-succinyltransferase), EC 2.3.1.61
   Coenzyme A + S Succinyldihydrolipoamide => Succinyl-CoA + Dihydrolipoamide  (cytosol)
   Genes: WP_076364049.1

2. Succinyl-CoA synthetase (ADP-forming), EC 6.2.1.5
   ATP + Coenzyme A + Succinate <=> ADP + Phosphate + Succinyl-CoA  (cytosol)
   Genes: WP_076364053.1 and WP_076364055.1

3. Fumarase, EC 4.2.1.2
   Fumarate + H2O <=> L-Malate  (cytosol)
   Genes: WP_076364603.1

4. Malate dehydrogenase, EC 1.1.1.37
   L-Malate + Nicotinamide adenine dinucleotide <=> H+ + Nicotinamide adenine dinucleotide - reduced + Oxaloacetate  (cytosol)
   Genes: WP_076363163.1 or WP_076363201.1 or WP_076363852.1

5. Citrate synthase, EC 2.3.3.3
   Acetyl-CoA + H2O + Oxaloacetate => Citrate + Coenzyme A + H+  (cytosol)
   Genes: WP_076365667.1

6. Aconitase, EC 4.2.1.3
   Citrate <=> Isocitrate  (cytosol)
   Genes: WP_076365853.1

7. Aconitase (half-reaction B, Isocitrate hydro-lyase), EC 4.2.1.3
   Cis-Aconitate + H2O <=> Isocitrate  (cytosol)
   Genes: WP_076365853.1

8. Isocitrate dehydrogenase (NADP), EC 1.1.1.42
   Isocitrate + Nicotinamide adenine dinucleotide phosphate <=> 2-Oxoglutarate + CO2 + Nicotinamide adenine dinucleotide phosphate - reduced  (cytosol)
   Genes: WP_076362960.1

9. Aconitase (half-reaction A, Citrate hydro-lyase), EC 4.2.1.3
   Citrate <=> Cis-Aconitate + H2O  (cytosol)
   Genes: WP_076365853.1

Genes: WP_076365853.1, WP_076364049.1, WP_076365667.1, WP_076364603.1, WP_076362960.1, WP_076363163.1, WP_076363201.1, WP_076363852.1, WP_076364053.1, WP_076364055.1

Subsystem: Citric Acid Cycle